EMBL GEMs Yangia pacifica DSM 26894: Anaplerotic Reactions
Organism: Yangia pacifica DSM 26894
5 reactions and 7 genes.
The model file names no subsystems; reactions are grouped by the subsystem or pathway that their identifiers have in BiGG, VMH, KEGG or MetaCyc, so a group may be only a fragment of its pathway.

reaction | equation | compartment | EC | gene rule | PMID
MALS: Malate synthase | Acetyl-CoA + Glyoxylate + H2O => CoA + H+ + L-Malate | cytosol | 2.3.3.9 | WP_092420884.1 | -
ME2: Malic enzyme (NADP) | L-Malate + NADP+ => CO2 + NADPH + Pyruvate | cytosol | 1.1.1.40 | WP_092425683.1 or WP_092428831.1 | -
PPA: Inorganic diphosphatase | H2O + Diphosphate => H+ + 2 Phosphate | cytosol | 3.6.1.1 | WP_092423287.1 or WP_092428559.1 or WP_092428835.1 | -
PPA2: Inorganic triphosphatase | H2O + Inorganic triphosphate => H+ + Phosphate + Diphosphate | cytosol | 3.6.1.25 | WP_092423287.1 or WP_092428559.1 | -
PPCK: Phosphoenolpyruvate carboxykinase | ATP + Oxaloacetate => ADP + CO2 + Phosphoenolpyruvate | cytosol | 4.1.1.49 | WP_092426132.1 | -

Genes: WP_092420884.1, WP_092425683.1, WP_092428831.1, WP_092423287.1, WP_092428559.1, WP_092428835.1, WP_092426132.1